Cysteine Metabolism in Oceanobacillus damuensis PT 20
Subsystem of EMBL GEMs Oceanobacillus damuensis PT 20, a genome-scale metabolic model of Oceanobacillus damuensis PT 20. It holds 13 reactions and 13 genes.
The model file names no subsystems; reactions are grouped by the subsystem or pathway that their identifiers have in BiGG, VMH, KEGG or MetaCyc, so a group may be only a fragment of its pathway.

reaction | equation | compartment | EC | gene rule | PMID
Alanyl aminopeptidase (cys-gly) | Cys-Gly + H2O -> L-Cysteine + Glycine | cytosol | 3.4.13.18 | WP_067727521.1 or WP_084268782.1 | -
Cysteine synthase  Thiosulfate | O-Acetyl-L-serine + Reduced thioredoxin + Thiosulfate <-> Acetate + L-Cysteine + H+ + Sulfite + Oxidized thioredoxin | cytosol | 2.5.1.47, 2.5.1.49, 4.2.99.8 | WP_067729653.1 | -
Cysteine Desulfhydrase | L-Cysteine + H2O -> Hydrogen sulfide + Ammonium + Pyruvate | cytosol | 4.4.1.8 | WP_067728391.1 | -
Cysteine synthase | O-Acetyl-L-serine + Hydrogen sulfide -> Acetate + L-Cysteine + H+ | cytosol | 2.5.1.65 | WP_067728387.1 or WP_067729653.1 | -
Cysteine desulfurase | L-Cysteine -> L-Alanine + Sulfur | cytosol | - | WP_067727316.1 | -
Cysteine transaminase | 2-Oxoglutarate + L-Cysteine <-> L-Glutamate + Mercaptopyruvate | cytosol | 2.6.1.3 | WP_067727725.1 | -
Cysteine synthase | O-Acetyl-L-serine + Hydrogen sulfide -> Acetate + L-Cysteine | cytosol | 2.5.1.47, 2.5.1.65 | WP_067729653.1 | -
Sulfate adenyltransferase | ATP + GTP + H2O + Sulfate -> Adenosine 5'-phosphosulfate + GDP + Phosphate + Diphosphate | cytosol | 2.7.7.4 | WP_067729217.1 | -
Adenylyl-sulfate kinase | Adenosine 5'-phosphosulfate + ATP -> ADP + H+ + 3'-Phosphoadenylyl sulfate | cytosol | 2.7.1.25 | WP_067729050.1 | -
Phosphoadenylyl-sulfate reductase (thioredoxin) | 3'-Phosphoadenylyl sulfate + Reduced thioredoxin -> 2 H+ + Adenosine 3',5'-bisphosphate + Sulfite + Oxidized thioredoxin | cytosol | 1.8.4.8 | WP_067730289.1 | -
3',5'-bisphosphate nucleotidase | H2O + Adenosine 3',5'-bisphosphate -> AMP + Phosphate | cytosol | 3.1.3.7 | - | -
Serine O-acetyltransferase | Acetyl-CoA + L-Serine <-> O-Acetyl-L-serine + CoA | cytosol | 2.3.1.30 | WP_067729296.1 or WP_067730687.1 | -
O-acetyl-L-serine sulfhydrylase | O-Acetyl-L-serine + Thiosulfate -> Acetate + S-Sulfo-L-cysteine | cytosol | 2.5.1.47 | WP_067729381.1 or WP_067729653.1 | -

Genes: WP_067729050.1, WP_067729653.1, WP_067727521.1, WP_084268782.1, WP_067728391.1, WP_067727316.1, WP_067728387.1, WP_067727725.1, WP_067730289.1, WP_067729217.1, WP_067729296.1, WP_067730687.1, WP_067729381.1